MapMan bin: Protein biosynthesis > organelle machinery > plastidial ribosome biogenesis > large ribosomal subunit proteome > component uL2c
Species: Beta vulgaris subsp. vulgaris
Database: MapMan bin assignment (MapMan store resource 534)
Identifier: 17.6.2.2.2
Parent bin: Protein biosynthesis > organelle machinery > plastidial ribosome biogenesis > large ribosomal subunit proteome

Genes assigned to this bin (2):
- alg63349.1
- alg63330.1
